Organism: Schumannella luteola. Proteins placed by automatic annotation (unreviewed entries).

Sub-pathway: L-kynurenine from L-tryptophan
Step 1 of 2: tryptophan 2,3-dioxygenase (EC 1.13.11.11). Genes: kynA (BJ979_001140, A0A852YB41)
  L-tryptophan + O2 = N-formyl-L-kynurenine [RHEA:24536]

Pathway: L-tryptophan degradation via kynurenine pathway (amino-acid degradation) in Schumannella luteola.
